# Polyketide sugar unit biosynthesis - Runella slithyformis
KEGG pathway rsi00523
Organism: Runella slithyformis (Prokaryotes > Bacteria > Bacteroidota > Runella)
Projected from a reference pathway through KEGG orthologs, so not all of it need apply to this organism.
Class: Metabolism > Metabolism of terpenoids and polyketides

dTDP-L-Rha biosynthesis, Glc-1P => dTDP-L-Rha (module M00793, complete in this genome)
1. D-Glucose 1-phosphate => dTDP-glucose. dTTP + D-Glucose 1-phosphate <=> Diphosphate + dTDP-glucose (R02328, EC 2.7.7.24). Catalysed by glucose-1-phosphate thymidylyltransferase: Runsl_1885, Runsl_4684.
2. dTDP-glucose => dTDP-4-oxo-6-deoxy-D-glucose. dTDP-glucose <=> dTDP-4-oxo-6-deoxy-D-glucose + H2O (R06513, EC 4.2.1.46). Catalysed by dTDP-glucose 4,6-dehydratase: Runsl_2370, Runsl_3190, Runsl_4685.
3. dTDP-4-oxo-6-deoxy-D-glucose <=> dTDP-4-dehydro-beta-L-rhamnose (R06514, EC 5.1.3.13). Catalysed by dTDP-4-dehydrorhamnose 3,5-epimerase: Runsl_3781, Runsl_4686.
4. dTDP-4-dehydro-beta-L-rhamnose => dTDP-L-rhamnose. dTDP-L-rhamnose + NADP+ <=> dTDP-4-dehydro-beta-L-rhamnose + NADPH + H+ (R02777, EC 1.1.1.133). Catalysed by dTDP-4-dehydrorhamnose reductase: Runsl_4001, Runsl_4683.

Modules complete in this genome
- dTDP-L-Rha biosynthesis, Glc-1P => dTDP-L-Rha (M00793)
